Proteasomal Pup-dependent pathway in Propioniferax innocua

Class: Protein degradation. Proteins placed by automatic annotation (unreviewed entries).

Other members. Genes: pafA (FB460_1360, A0A542ZBB0), pup (FB460_0096, A0A542ZPM8), prcB (FB460_0097, A0A542ZPY6)
